L-leucine biosynthesis in Porphyromonas cangingivalis

Class: Amino-acid biosynthesis. Proteins placed by automatic annotation (unreviewed entries).

Sub-pathway: L-leucine from 3-methyl-2-oxobutanoate
Step 4 of 4: branched-chain-amino-acid transaminase (EC 2.6.1.42). Genes: HQ35_02825 (A0A099WZC3)
  L-leucine + 2-oxoglutarate = 4-methyl-2-oxopentanoate + L-glutamate [RHEA:18321]
  L-isoleucine + 2-oxoglutarate = (S)-3-methyl-2-oxopentanoate + L-glutamate [RHEA:24801]
  L-valine + 2-oxoglutarate = 3-methyl-2-oxobutanoate + L-glutamate [RHEA:24813]
